One subsystem of EMBL GEMs Legionella steelei IMVS3376, a genome-scale metabolic model of Legionella steelei IMVS3376: 30 reactions and 27 genes.
The model file names no subsystems; reactions are grouped by the subsystem or pathway that their identifiers have in BiGG, VMH, KEGG or MetaCyc, so a group may be only a fragment of its pathway.

- N2-Acetyl-L-ornithine + H2O → Acetate + Ornithine in the cytosol. Acetylornithine deacetylase (EC 3.5.1.16), encoded by WP_058511056.1.
- Carbamoyl phosphate + Ornithine ⇌ L-Citrulline + H+ + Phosphate in the cytosol. Ornithine carbamoyltransferase (EC 2.1.3.3), encoded by WP_058511035.1.
- L-Aspartate + ATP + L-Citrulline → AMP + N(omega)-(L-Arginino)succinate + H+ + Diphosphate in the cytosol. Argininosuccinate synthase (EC 6.3.4.5), encoded by WP_058510708.1.
- N(omega)-(L-Arginino)succinate ⇌ L-Arginine + Fumarate in the cytosol. Argininosuccinate lyase (EC 4.3.2.1), encoded by WP_058510707.1.
- L-Arginine + H+ → Agmatine + CO2 in the cytosol. Arginine decarboxylase (EC 4.1.1.19), encoded by WP_058511418.1.
- Agmatine + H2O → Putrescine + Urea in the cytosol. Agmatinase (EC 3.5.3.11), encoded by WP_058510977.1.
- 2-Oxoglutarate + Putrescine → 4-Aminobutanal + L-Glutamate in the cytosol. Putrescine Transaminase (EC 2.6.1.82), no gene assigned.
- 4-Aminobutanal + H2O + NAD+ → 4-Aminobutanoate + 2 H+ + NADH in the cytosol. Aminobutyraldehyde dehydrogenase (EC 1.2.1.3), encoded by WP_058509452.1.
- 4-Aminobutanoate + 2-Oxoglutarate → L-Glutamate + Succinic semialdehyde in the cytosol. 4-aminobutyrate transaminase (EC 2.6.1.19), encoded by WP_058510419.1 or WP_058511443.1.
- Acetyl-CoA + L-Glutamate → N-Acetyl-L-glutamate + CoA + H+ in the cytosol. N-acetylglutamate synthase (EC 2.3.1.1), encoded by WP_083503938.1.
- N-Acetyl-L-glutamate + ATP → N-Acetyl-L-glutamyl 5-phosphate + ADP in the cytosol. Acetylglutamate kinase (EC 2.7.2.8), encoded by WP_083503939.1.
- N-Acetyl-L-glutamate 5-semialdehyde + NADP+ + Phosphate ⇌ N-Acetyl-L-glutamyl 5-phosphate + H+ + NADPH in the cytosol. N-acetyl-g-glutamyl-phosphate reductase (EC 1.2.1.38), encoded by WP_058510722.1.
- N2-Acetyl-L-ornithine + 2-Oxoglutarate ⇌ N-Acetyl-L-glutamate 5-semialdehyde + L-Glutamate in the cytosol. Acetylornithine transaminase (EC 2.6.1.11), encoded by WP_058511443.1.
- N-Acetyl-L-glutamate 5-semialdehyde + H2O → Acetate + L-Glutamate 5-semialdehyde in the cytosol. N-acetylornithine deacetylase, encoded by WP_058511056.1.
- L-Glutamate 5-semialdehyde → 1-Pyrroline-5-carboxylate + H+ + H2O in the cytosol. L-glutamate 5-semialdehyde dehydratase (spontaneous), spontaneous (no gene).
- 1-Pyrroline-5-carboxylate + 2 H2O + NAD+ → L-Glutamate + H+ + NADH in the cytosol. 1-pyrroline-5-carboxylate dehydrogenase (EC 1.5.1.12), encoded by WP_058510282.1.
- 1-Pyrroline-5-carboxylate + 2 H+ + NADPH → NADP+ + L-Proline in the cytosol. Pyrroline-5-carboxylate reductase (EC 1.5.1.2), encoded by WP_058512139.1.
- FAD + L-Proline → 1-Pyrroline-5-carboxylate + FADH2 + H+ in the cytosol. Proline dehydrogenase (EC 1.5.99.8), encoded by WP_058510282.1.
- H2O + NAD+ + Succinic semialdehyde → 2 H+ + NADH + Succinate in the cytosol. Succinate-semialdehyde dehydrogenase (NAD) (EC 1.2.1.24), encoded by WP_058510460.1 or WP_058511128.1.
- H2O + NADP+ + Succinic semialdehyde → 2 H+ + NADPH + Succinate in the cytosol. Succinate-semialdehyde dehydrogenase (NADP) (EC 1.2.1.79), encoded by WP_058510460.1 or WP_058511128.1 or WP_058511972.1 or WP_058512320.1.
- L-Arginine + Succinyl-CoA → CoA + H+ + N2-Succinyl-L-arginine in the cytosol. Arginine succinyltransferase (EC 2.3.1.109), encoded by WP_058510276.1.
- 2 H+ + 2 H2O + N2-Succinyl-L-arginine → CO2 + 2 Ammonium + N2-Succinyl-L-ornithine in the cytosol. Succinylarginine dihydrolase (EC 3.5.3.23), encoded by WP_058510274.1.
- 2-Oxoglutarate + N2-Succinyl-L-ornithine → L-Glutamate + N2-Succinyl-L-glutamate 5-semialdehyde in the cytosol. Succinylornithine transaminase (EC 2.6.1.81), encoded by WP_058510274.1.
- H2O + NAD+ + N2-Succinyl-L-glutamate 5-semialdehyde → 2 H+ + NADH + N2-Succinyl-L-glutamate in the cytosol. Succinylglutamic semialdehyde dehydrogenase (EC 1.2.1.71), encoded by WP_058510275.1.
- H2O + N2-Succinyl-L-glutamate → L-Glutamate + Succinate in the cytosol. Succinylglutamate desuccinylase (EC 3.5.1.96), no gene assigned.
- Ornithine → Ammonium + L-Proline in the cytosol. Ornithine cyclodeaminase (EC 4.3.1.12), encoded by WP_058511373.1.
- 2-Oxoglutarate + Ornithine → L-Glutamate + L-Glutamate 5-semialdehyde in the cytosol. Ornithine transaminase (EC 2.6.1.13), encoded by WP_058511443.1.
- H2O + L-Prolinylglycine → Glycine + L-Proline in the cytosol. Aminopeptidase (pro-gly), encoded by WP_058510642.1 or WP_058510645.1 or WP_058511604.1.
- L-Arginine + H+ → Agmatine + CO2 in the periplasm. Arginine decarboxylase (EC 4.1.1.19), encoded by WP_058511418.1.
- 2 ATP + L-Glutamine + H2O + Bicarbonate → 2 ADP + Carbamoyl phosphate + L-Glutamate + 2 H+ + Phosphate in the cytosol. Carbamoyl-phosphate synthase (glutamine-hydrolysing) (EC 6.3.5.5), encoded by WP_058509427.1 or WP_058510541.1 or (WP_058509427.1 and WP_058510541.1).

Subsystem: Arginine and proline metabolism